FMN biosynthesis in Elizabethkingia occulta

Class: Cofactor biosynthesis. Proteins placed by automatic annotation (unreviewed entries).

Sub-pathway: FMN from riboflavin (ATP route)
Step 1 of 1: riboflavin kinase (EC 2.7.1.26); FAD synthase (EC 2.7.7.2). Genes: BAZ10_08365 (A0A1T3MC55)
  riboflavin + ATP = FMN + ADP + H(+) [RHEA:14357]
  FMN + ATP + H(+) = FAD + diphosphate [RHEA:17237]
